EMBL GEMs Amycolatopsis mediterranei U32: Cell Envelope Biosynthesis
Organism: Amycolatopsis mediterranei U32
120 reactions and 59 genes.
The model file names no subsystems; reactions are grouped by the subsystem or pathway that their identifiers have in BiGG, VMH, KEGG or MetaCyc, so a group may be only a fragment of its pathway.

- Acetoacetyl-ACP + H+ + NADPH <=> (3R)-3-Hydroxyacyl-[acyl-carrier protein] + NADP+ in the cytosol. 3-oxoacyl-[acyl-carrier-protein] reductase (n-C4:0) (EC 1.1.1.100), encoded by YP_003762436.1 or YP_003765336.1 or YP_003766221.1 or YP_003767501.1.
- (3R)-3-Hydroxyacyl-[acyl-carrier protein] => But-2-enoyl-[acyl-carrier protein] + H2O in the cytosol. 3-hydroxyacyl-[acyl-carrier-protein] dehydratase (n-C4:0) (EC 4.2.1.58), no gene assigned.
- But-2-enoyl-[acyl-carrier protein] + H+ + NADH => Butyryl-ACP (n-C4:0ACP) + NAD+ in the cytosol. Enoyl-[acyl-carrier-protein] reductase (NADH) (n-C4:0) (EC 2.3.1.-), encoded by YP_003766018.1.
- Butyryl-ACP (n-C4:0ACP) + H+ + Malonyl-[acyl-carrier protein] => 3-Oxohexanoyl-[acyl-carrier protein] + Acyl carrier protein + CO2 in the cytosol. 3-oxoacyl-[acyl-carrier-protein] synthase (n-C6:0) (EC 2.3.1.86), encoded by YP_003762491.1 or YP_003765686.1 or YP_003767597.1.
- 3-Oxohexanoyl-[acyl-carrier protein] + H+ + NADPH <=> (R)-3-Hydroxyhexanoyl-[acyl-carrier protein] + NADP+ in the cytosol. 3-oxoacyl-[acyl-carrier-protein] reductase (n-C6:0) (EC 2.3.1.86), encoded by YP_003762436.1 or YP_003765336.1 or YP_003766221.1 or YP_003767501.1.
- (R)-3-Hydroxyhexanoyl-[acyl-carrier protein] => H2O + Trans-Hex-2-enoyl-[acyl-carrier protein] in the cytosol. 3-hydroxyacyl-[acyl-carrier-protein] dehydratase (n-C6:0) (EC 4.2.1.59), no gene assigned.
- H+ + NADH + Trans-Hex-2-enoyl-[acyl-carrier protein] => Hexanoyl-ACP (n-C6:0ACP) + NAD+ in the cytosol. Enoyl-[acyl-carrier-protein] reductase (NADH) (n-C6:0) (EC 2.3.1.-), encoded by YP_003766018.1.
- H+ + Hexanoyl-ACP (n-C6:0ACP) + Malonyl-[acyl-carrier protein] => 3-Oxooctanoyl-[acyl-carrier protein] + Acyl carrier protein + CO2 in the cytosol. 3-oxoacyl-[acyl-carrier-protein] synthase (n-C8:0) (EC 2.3.1.86), encoded by YP_003762491.1 or YP_003765686.1 or YP_003767597.1.
- 3-Oxooctanoyl-[acyl-carrier protein] + H+ + NADPH <=> (R)-3-Hydroxyoctanoyl-[acyl-carrier protein] + NADP+ in the cytosol. 3-oxoacyl-[acyl-carrier-protein] reductase (n-C8:0) (EC 2.3.1.86), encoded by YP_003762436.1 or YP_003765336.1 or YP_003766221.1 or YP_003767501.1.
- (R)-3-Hydroxyoctanoyl-[acyl-carrier protein] => H2O + Trans-Oct-2-enoyl-[acyl-carrier protein] in the cytosol. 3-hydroxyacyl-[acyl-carrier-protein] dehydratase (n-C8:0) (EC 4.2.1.59), no gene assigned.
- H+ + NADH + Trans-Oct-2-enoyl-[acyl-carrier protein] => NAD+ + Octanoyl-ACP (n-C8:0ACP) in the cytosol. Enoyl-[acyl-carrier-protein] reductase (NADH) (n-C8:0) (EC 2.3.1.-), encoded by YP_003766018.1.
- H+ + Malonyl-[acyl-carrier protein] + Octanoyl-ACP (n-C8:0ACP) => 3-Oxodecanoyl-[acyl-carrier protein] + Acyl carrier protein + CO2 in the cytosol. 3-oxoacyl-[acyl-carrier-protein] synthase (n-C10:0) (EC 2.3.1.86), encoded by YP_003762491.1 or YP_003765686.1 or YP_003767597.1.
- 3-Oxodecanoyl-[acyl-carrier protein] + H+ + NADPH <=> (R)-3-Hydroxydecanoyl-[acyl-carrier protein] + NADP+ in the cytosol. 3-oxoacyl-[acyl-carrier-protein] reductase (n-C10:0) (EC 2.3.1.86), encoded by YP_003762436.1 or YP_003765336.1 or YP_003766221.1 or YP_003767501.1.
- (R)-3-Hydroxydecanoyl-[acyl-carrier protein] => H2O + Trans-Dec-2-enoyl-[acyl-carrier protein] in the cytosol. 3-hydroxyacyl-[acyl-carrier-protein] dehydratase (n-C10:0) (EC 4.2.1.59), no gene assigned.
- H+ + NADH + Trans-Dec-2-enoyl-[acyl-carrier protein] => Decanoyl-ACP (n-C10:0ACP) + NAD+ in the cytosol. Enoyl-[acyl-carrier-protein] reductase (NADH) (n-C10:0) (EC 2.3.1.-), encoded by YP_003766018.1.
- Decanoyl-ACP (n-C10:0ACP) + H+ + Malonyl-[acyl-carrier protein] => 3-Oxododecanoyl-[acyl-carrier protein] + Acyl carrier protein + CO2 in the cytosol. 3-oxoacyl-[acyl-carrier-protein] synthase (n-C12:0) (EC 2.3.1.86), encoded by YP_003762491.1 or YP_003765686.1 or YP_003767597.1.
- 3-Oxododecanoyl-[acyl-carrier protein] + H+ + NADPH <=> (R)-3-Hydroxydodecanoyl-[acyl-carrier protein] + NADP+ in the cytosol. 3-oxoacyl-[acyl-carrier-protein] reductase (n-C12:0) (EC 2.3.1.86), encoded by YP_003762436.1 or YP_003765336.1 or YP_003766221.1 or YP_003767501.1.
- (R)-3-Hydroxydodecanoyl-[acyl-carrier protein] => H2O + Trans-Dodec-2-enoyl-[acyl-carrier protein] in the cytosol. 3-hydroxyacyl-[acyl-carrier-protein] dehydratase (n-C12:0) (EC 4.2.1.59), no gene assigned.
- H+ + NADH + Trans-Dodec-2-enoyl-[acyl-carrier protein] => Dodecanoyl-ACP (n-C12:0ACP) + NAD+ in the cytosol. Enoyl-[acyl-carrier-protein] reductase (NADH) (n-C12:0) (EC 2.3.1.-), encoded by YP_003766018.1.
- Dodecanoyl-ACP (n-C12:0ACP) + H+ + Malonyl-[acyl-carrier protein] => 3-Oxotetradecanoyl-[acyl-carrier protein] + Acyl carrier protein + CO2 in the cytosol. 3-oxoacyl-[acyl-carrier-protein] synthase (n-C14:0) (EC 2.3.1.86), encoded by YP_003762491.1 or YP_003765686.1 or YP_003767597.1.
- 3-Oxotetradecanoyl-[acyl-carrier protein] + H+ + NADPH <=> (R)-3-Hydroxytetradecanoyl-[acyl-carrier protein] + NADP+ in the cytosol. 3-oxoacyl-[acyl-carrier-protein] reductase (n-C14:0) (EC 2.3.1.86), encoded by YP_003762436.1 or YP_003765336.1 or YP_003766221.1 or YP_003767501.1.
- (R)-3-Hydroxytetradecanoyl-[acyl-carrier protein] => H2O + Trans-Tetradec-2-enoyl-[acyl-carrier protein] in the cytosol. 3-hydroxyacyl-[acyl-carrier-protein] dehydratase (n-C14:0) (EC 4.2.1.59), no gene assigned.
- H+ + NADH + Trans-Tetradec-2-enoyl-[acyl-carrier protein] => Myristoyl-ACP (n-C14:0ACP) + NAD+ in the cytosol. Enoyl-[acyl-carrier-protein] reductase (NADH) (n-C14:0) (EC 2.3.1.-), encoded by YP_003766018.1.
- H+ + Malonyl-[acyl-carrier protein] + Myristoyl-ACP (n-C14:0ACP) => 3-Oxohexadecanoyl-[acyl-carrier protein] + Acyl carrier protein + CO2 in the cytosol. 3-oxoacyl-[acyl-carrier-protein] synthase (n-C16:0) (EC 2.3.1.86), encoded by YP_003762491.1 or YP_003765686.1 or YP_003767597.1.
- 3-Oxohexadecanoyl-[acyl-carrier protein] + H+ + NADPH <=> R-3-hydroxypalmitoyl-[acyl-carrier protein] + NADP+ in the cytosol. 3-oxoacyl-[acyl-carrier-protein] reductase (n-C16:0) (EC 2.3.1.86), encoded by YP_003762436.1 or YP_003765336.1 or YP_003766221.1 or YP_003767501.1.
- R-3-hydroxypalmitoyl-[acyl-carrier protein] => H2O + Trans-Hexadec-2-enoyl-[acyl-carrier protein] in the cytosol. 3-hydroxyacyl-[acyl-carrier-protein] dehydratase (n-C16:0) (EC 4.2.1.59), no gene assigned.
- H+ + NADH + Trans-Hexadec-2-enoyl-[acyl-carrier protein] => NAD+ + Palmitoyl-ACP (n-C16:0ACP) in the cytosol. Enoyl-[acyl-carrier-protein] reductase (NADH) (n-C16:0) (EC 1.3.1.9), encoded by YP_003766018.1.
- H+ + Malonyl-[acyl-carrier protein] + Palmitoyl-ACP (n-C16:0ACP) => 3-Oxooctadecanoyl-[acyl-carrier protein] + Acyl carrier protein + CO2 in the cytosol. 3-oxoacyl-[acyl-carrier-protein] synthase (n-C18:0) (EC 2.3.1.41), encoded by YP_003762491.1 or YP_003765686.1 or YP_003767597.1.
- 3-Oxooctadecanoyl-[acyl-carrier protein] + H+ + NADPH <=> (R)-3-Hydroxyoctadecanoyl-[acyl-carrier protein] + NADP+ in the cytosol. 3-oxoacyl-[acyl-carrier-protein] reductase (n-C18:0) (EC 1.1.1.100), encoded by YP_003762436.1 or YP_003765336.1 or YP_003766221.1 or YP_003767501.1.
- (R)-3-Hydroxyoctadecanoyl-[acyl-carrier protein] => H2O + Trans-octadec-2-enoyl-[acyl-carrier protein] in the cytosol. 3-hydroxyacyl-[acyl-carrier-protein] dehydratase (n-C18:0) (EC 4.2.1.61), no gene assigned.
- H+ + NADH + Trans-octadec-2-enoyl-[acyl-carrier protein] => NAD+ + Octadecanoyl-ACP (n-C18:0ACP) in the cytosol. Enoyl-[acyl-carrier-protein] reductase (NADH) (n-C18:0) (EC 1.3.1.9), encoded by YP_003766018.1.
- Acyl carrier protein + ATP + Tetradecanoate (n-C14:0) => AMP + Myristoyl-ACP (n-C14:0ACP) + Diphosphate in the cytosol. Acyl-[acyl-carrier-protein] synthetase (n-C14:0) (EC 6.2.1.20), encoded by YP_003762437.1 or YP_003764643.1 or (YP_003762437.1 and YP_003766224.1).
- H2O + Myristoyl-ACP (n-C14:0ACP) => Acyl carrier protein + H+ + Tetradecanoate (n-C14:0) in the cytosol. Fatty-acyl-ACP hydrolase (EC 3.1.2.14), encoded by YP_003762810.1 and YP_003765809.1.
- Acyl carrier protein + ATP + Tetradecenoate (n-C14:1) => AMP + Diphosphate + Cis-tetradec-7-enoyl-[acyl-carrier protein] (n-C14:1) in the cytosol. Acyl-[acyl-carrier-protein] synthetase  (n-C14:1) (EC 6.2.1.20), encoded by YP_003762437.1 or YP_003764643.1 or (YP_003762437.1 and YP_003766224.1).
- H+ + Malonyl-[acyl-carrier protein] + Cis-tetradec-7-enoyl-[acyl-carrier protein] (n-C14:1) => 3-oxo-cis-palm-9-eoyl-[acyl-carrier protein] + Acyl carrier protein + CO2 in the cytosol. 3-oxoacyl-[acyl-carrier-protein] synthase (n-C16:1) (EC 2.3.1.41), encoded by YP_003762491.1 or YP_003765686.1 or YP_003767597.1.
- 3-oxo-cis-palm-9-eoyl-[acyl-carrier protein] + H+ + NADPH => (R)-3-hydroxy-cis-palm-9-eoyl-[acyl-carrier protein] + NADP+ in the cytosol. 3-oxoacyl-[acyl-carrier-protein] reductase (n-C16:1) (EC 1.1.1.100), encoded by YP_003762436.1 or YP_003765336.1 or YP_003766221.1 or YP_003767501.1.
- (R)-3-hydroxy-cis-palm-9-eoyl-[acyl-carrier protein] => H2O + Trans-3-cis-9-palmitoleoyl-[acyl-carrier protein] in the cytosol. 3-hydroxyacyl-[acyl-carrier-protein] dehydratase (n-C16:1) (EC 4.2.1.61), no gene assigned.
- H+ + NADH + Trans-3-cis-9-palmitoleoyl-[acyl-carrier protein] => Cis-hexadec-9-enoyl-[acyl-carrier protein] (n-C16:1) + NAD+ in the cytosol. Enoyl-[acyl-carrier-protein] reductase (NADH) (n-C16:1) (EC 1.3.1.9), encoded by YP_003766018.1.
- H+ + Cis-hexadec-9-enoyl-[acyl-carrier protein] (n-C16:1) + Malonyl-[acyl-carrier protein] => 3-oxo-cis-vacc-11-enoyl-[acyl-carrier protein] + Acyl carrier protein + CO2 in the cytosol. 3-oxoacyl-[acyl-carrier-protein] synthase (n-C18:1) (EC 2.3.1.179), encoded by YP_003762491.1 or YP_003765686.1 or YP_003767597.1.
- 3-oxo-cis-vacc-11-enoyl-[acyl-carrier protein] + H+ + NADPH => (R)-3-hydroxy-cis-vacc-11-enoyl-[acyl-carrier protein] + NADP+ in the cytosol. 3-oxoacyl-[acyl-carrier-protein] reductase (n-C18:1) (EC 1.1.1.100), encoded by YP_003762436.1 or YP_003765336.1 or YP_003766221.1 or YP_003767501.1.
- (R)-3-hydroxy-cis-vacc-11-enoyl-[acyl-carrier protein] => H2O + Trans-3-cis-11-vacceoyl-[acyl-carrier protein] in the cytosol. 3-hydroxyacyl-[acyl-carrier-protein] dehydratase (n-C18:1) (EC 4.2.1.61), no gene assigned.
- H+ + NADH + Trans-3-cis-11-vacceoyl-[acyl-carrier protein] => NAD+ + Cis-octadec-11-enoyl-[acyl-carrier protein] (n-C18:1) in the cytosol. Enoyl-[acyl-carrier-protein] reductase (NADH) (n-C18:1) (EC 1.3.1.9), encoded by YP_003766018.1.
- Acyl carrier protein + ATP + Hexadecanoate (n-C16:0) => AMP + Palmitoyl-ACP (n-C16:0ACP) + Diphosphate in the cytosol. Acyl-[acyl-carrier-protein] synthetase  (n-C16:0) (EC 6.2.1.20), encoded by YP_003762437.1 or YP_003764643.1 or (YP_003762437.1 and YP_003766224.1).
- H2O + Palmitoyl-ACP (n-C16:0ACP) => Acyl carrier protein + H+ + Hexadecanoate (n-C16:0) in the cytosol. Fatty-acyl-ACP hydrolase (EC 3.1.2.14), encoded by YP_003762810.1 and YP_003765809.1.
- Acyl carrier protein + ATP + Hexadecenoate (n-C16:1) => AMP + Cis-hexadec-9-enoyl-[acyl-carrier protein] (n-C16:1) + Diphosphate in the cytosol. Acyl-[acyl-carrier-protein] synthetase  (n-C16:1), encoded by YP_003762437.1 or YP_003764643.1 or (YP_003762437.1 and YP_003766224.1).
- H2O + Cis-hexadec-9-enoyl-[acyl-carrier protein] (n-C16:1) => Acyl carrier protein + H+ + Hexadecenoate (n-C16:1) in the cytosol. Fatty-acyl-ACP hydrolase (EC 3.1.2.14), encoded by YP_003762810.1 and YP_003765809.1.
- Acyl carrier protein + ATP + Octadecenoate (n-C18:1) => AMP + Cis-octadec-11-enoyl-[acyl-carrier protein] (n-C18:1) + Diphosphate in the cytosol. Acyl-[acyl-carrier-protein] synthetase  (n-C18:1), encoded by YP_003762437.1 or YP_003764643.1 or (YP_003762437.1 and YP_003766224.1).
- Acyl carrier protein + ATP + Octadecanoate (n-C18:0) => AMP + Octadecanoyl-ACP (n-C18:0ACP) + Diphosphate in the cytosol. Acyl-[acyl-carrier-protein] synthetase  (n-C18:0) (EC 6.2.1.20), encoded by YP_003762437.1 or YP_003764643.1 or (YP_003762437.1 and YP_003766224.1).
- Acyl carrier protein + ATP + Dodecanoate (n-C12:0) => AMP + Dodecanoyl-ACP (n-C12:0ACP) + Diphosphate in the cytosol. Acyl-[acyl-carrier-protein] synthetase  (n-C12:0) (EC 6.2.1.), encoded by YP_003762437.1 or YP_003764643.1 or (YP_003762437.1 and YP_003766224.1).
- Dodecanoyl-ACP (n-C12:0ACP) + H2O => Acyl carrier protein + Dodecanoate (n-C12:0) + H+ in the cytosol. Fatty-acyl-ACP hydrolase (EC 3.1.2.21), encoded by YP_003762810.1 and YP_003765809.1.
- Acyl carrier protein + ATP + Decanoate (n-C10:0) => AMP + Decanoyl-ACP (n-C10:0ACP) + Diphosphate in the cytosol. Acyl-[acyl-carrier-protein] synthetase  (n-C10:0) (EC 6.2.1.20), encoded by YP_003762437.1 or YP_003764643.1 or (YP_003762437.1 and YP_003766224.1).
- Acyl carrier protein + ATP + Octanoate (n-C8:0) => AMP + Octanoyl-ACP (n-C8:0ACP) + Diphosphate in the cytosol. Acyl-[acyl-carrier-protein] synthetase  (n-C8:0) (EC 6.2.1.), encoded by YP_003762437.1 or YP_003764643.1 or (YP_003762437.1 and YP_003766224.1).
- H2O + Cis-tetradec-7-enoyl-[acyl-carrier protein] (n-C14:1) => Acyl carrier protein + H+ + Tetradecenoate (n-C14:1) in the cytosol. Fatty-acyl-ACP hydrolase (EC 3.1.2.14), encoded by YP_003762810.1 and YP_003765809.1.
- Trans-Dec-2-enoyl-[acyl-carrier protein] <=> Cis-dec-3-enoyl-[acyl-carrier protein] (n-C10:1) in the cytosol. Trans-2-decenoyl-ACP isomerase, no gene assigned.
- Cis-dec-3-enoyl-[acyl-carrier protein] (n-C10:1) + H+ + Malonyl-[acyl-carrier protein] => 3-oxo-cis-dodec-5-enoyl-[acyl-carrier protein] + Acyl carrier protein + CO2 in the cytosol. 3-oxoacyl-[acyl-carrier-protein] synthase (n-C12:1) (EC 2.3.1.41), encoded by YP_003762491.1 or YP_003765686.1 or YP_003767597.1.
- 3-oxo-cis-dodec-5-enoyl-[acyl-carrier protein] + H+ + NADPH => (R)-3-hydroxy-cis-dodec-5-enoyl-[acyl-carrier protein] + NADP+ in the cytosol. 3-oxoacyl-[acyl-carrier-protein] reductase (n-C12:1) (EC 1.1.1.100), encoded by YP_003762436.1 or YP_003765336.1 or YP_003766221.1 or YP_003767501.1.
- (R)-3-hydroxy-cis-dodec-5-enoyl-[acyl-carrier protein] => H2O + Trans-3-cis-5-dodecenoyl-[acyl-carrier protein] in the cytosol. 3-hydroxyacyl-[acyl-carrier-protein] dehydratase (n-C12:1) (EC 4.2.1.61), no gene assigned.
- H+ + NADH + Trans-3-cis-5-dodecenoyl-[acyl-carrier protein] => Cis-dodec-5-enoyl-[acyl-carrier protein] (n-C12:1) + NAD+ in the cytosol. Enoyl-[acyl-carrier-protein] reductase (NADH) (n-C12:1) (EC 1.3.1.9), encoded by YP_003766018.1.
- Cis-dodec-5-enoyl-[acyl-carrier protein] (n-C12:1) + H+ + Malonyl-[acyl-carrier protein] => 3-oxo-cis-myristol-7-eoyl-[acyl-carrier protein] + Acyl carrier protein + CO2 in the cytosol. 3-oxoacyl-[acyl-carrier-protein] synthase (n-C14:1) (EC 2.3.1.41), encoded by YP_003762491.1 or YP_003765686.1 or YP_003767597.1.
- 3-oxo-cis-myristol-7-eoyl-[acyl-carrier protein] + H+ + NADPH => (R)-3-hydroxy-cis-myristol-7-eoyl-[acyl-carrier protein] + NADP+ in the cytosol. 3-oxoacyl-[acyl-carrier-protein] reductase (n-C14:1) (EC 1.1.1.100), encoded by YP_003762436.1 or YP_003765336.1 or YP_003766221.1 or YP_003767501.1.
- (R)-3-hydroxy-cis-myristol-7-eoyl-[acyl-carrier protein] => H2O + Trans-3-cis-7-myristoleoyl-[acyl-carrier protein] in the cytosol. 3-hydroxyacyl-[acyl-carrier-protein] dehydratase (n-C14:1) (EC 4.2.1.61), no gene assigned.
- H+ + NADH + Trans-3-cis-7-myristoleoyl-[acyl-carrier protein] => NAD+ + Cis-tetradec-7-enoyl-[acyl-carrier protein] (n-C14:1) in the cytosol. Enoyl-[acyl-carrier-protein] reductase (NADH) (n-C14:1) (EC 1.3.1.9), encoded by YP_003766018.1.
- 2 D-Alanine + ATP <=> ADP + D-Alanyl-D-alanine + H+ + Phosphate in the cytosol. D-alanine-D-alanine ligase (reversible) (EC 6.3.2.4), encoded by YP_003763955.1 or YP_003770389.1 or YP_003771448.1.
- D-Alanyl-D-alanine + ATP + UDP-N-acetylmuramoyl-L-alanyl-D-gamma-glutamyl-meso-2,6-diaminopimelate => ADP + H+ + Phosphate + UDP-N-acetylmuramoyl-L-alanyl-D-glutamyl-meso-2,6-diaminopimeloyl-D-alanyl-D-alanine in the cytosol. UDP-N-acetylmuramoyl-L-alanyl-D-glutamyl-meso-2,6-diaminopimeloyl-D-alanyl-D-alanine synthetase (EC 6.3.2.10), encoded by YP_003768392.1.
- Undecaprenyl phosphate + UDP-N-acetylmuramoyl-L-alanyl-D-glutamyl-meso-2,6-diaminopimeloyl-D-alanyl-D-alanine => Undecaprenyl-diphospho-N-acetylmuramoyl-L-alanyl-D-glutamyl-meso-2,6-diaminopimeloyl-D-alanyl-D-alanine + UMP in the cytosol. Phospho-N-acetylmuramoyl-pentapeptide-transferase (meso-2,6-diaminopimelate) (EC 2.7.8.13), encoded by YP_003768391.1.
- UDP-N-acetyl-D-glucosamine + Undecaprenyl-diphospho-N-acetylmuramoyl-L-alanyl-D-glutamyl-meso-2,6-diaminopimeloyl-D-alanyl-D-alanine => H+ + Undecaprenyl-diphospho-N-acetylmuramoyl-(N-acetylglucosamine)-L-ala-D-glu-meso-2,6-diaminopimeloyl-D-ala-D-ala + UDP in the cytosol. UDP-N-acetylglucosamine-N-acetylmuramyl-(pentapeptide)pyrophosphoryl-undecaprenol N-acetylglucosamine transferase (EC 2.4.1.227), encoded by YP_003768388.1.
- ATP [cytosol] + CoA [cytosol] + Decanoate (n-C10:0) [periplasm] + H+ [periplasm] => AMP [cytosol] + Decanoyl-CoA (n-C10:0CoA) [cytosol] + H+ [cytosol] + Diphosphate [cytosol]. Fatty-acid-CoA ligase (decanoate transport via vectoral Co-A coupling), encoded by YP_003762699.1 or YP_003763216.1 or YP_003763709.1 or YP_003766177.1 or YP_003766191.1 or YP_003767503.1 or YP_003769077.1 or YP_003769792.1 or YP_003770592.1.
- Decanoyl-CoA (n-C10:0CoA) + H2O => CoA + Decanoate (n-C10:0) + H+ in the cytosol. Fatty-acid-CoA thioesterase (decanoate) (EC 3.1.2.2), encoded by YP_003764668.1.
- ATP [cytosol] + CoA [cytosol] + Dodecanoate (n-C12:0) [periplasm] + H+ [periplasm] => AMP [cytosol] + Dodecanoyl-CoA (n-C12:0CoA) [cytosol] + H+ [cytosol] + Diphosphate [cytosol]. Fatty-acid-CoA ligase (dodecanoate transport via vectoral Co-A coupling), encoded by YP_003762699.1 or YP_003763216.1 or YP_003763709.1 or YP_003766177.1 or YP_003766191.1 or YP_003767503.1 or YP_003769077.1 or YP_003769792.1 or YP_003770592.1.
- Dodecanoyl-CoA (n-C12:0CoA) + H2O => CoA + Dodecanoate (n-C12:0) + H+ in the cytosol. Fatty-acid-CoA thioesterase (dodecanoate) (EC 3.1.2.2), encoded by YP_003764668.1.
- ATP [cytosol] + CoA [cytosol] + H+ [periplasm] + Tetradecanoate (n-C14:0) [periplasm] => AMP [cytosol] + H+ [cytosol] + Diphosphate [cytosol] + Tetradecanoyl-CoA (n-C14:0CoA) [cytosol]. Fatty-acid-CoA ligase (tetradecanoate transport via vectoral Co-A coupling), encoded by YP_003762699.1 or YP_003763216.1 or YP_003763709.1 or YP_003766177.1 or YP_003766191.1 or YP_003767503.1 or YP_003769077.1 or YP_003769792.1 or YP_003770592.1.
- H2O + Tetradecanoyl-CoA (n-C14:0CoA) => CoA + H+ + Tetradecanoate (n-C14:0) in the cytosol. Fatty-acid-CoA thioesterase (tetradecanoate) (EC 3.1.2.2), encoded by YP_003764668.1.
- ATP [cytosol] + CoA [cytosol] + H+ [periplasm] + Tetradecenoate (n-C14:1) [periplasm] => AMP [cytosol] + H+ [cytosol] + Diphosphate [cytosol] + Tetradecenoyl-CoA (n-C14:1CoA) [cytosol]. Fatty-acid-CoA ligase (tetradecenoate transport via vectoral Co-A coupling), encoded by YP_003762699.1 or YP_003763216.1 or YP_003763709.1 or YP_003766177.1 or YP_003766191.1 or YP_003769077.1 or YP_003769792.1 or YP_003770592.1.
- H2O + Tetradecenoyl-CoA (n-C14:1CoA) => CoA + H+ + Tetradecenoate (n-C14:1) in the cytosol. Fatty-acid-CoA thioesterase (tetradecenoate), encoded by YP_003764668.1.
- ATP [cytosol] + CoA [cytosol] + H+ [periplasm] + Hexadecanoate (n-C16:0) [periplasm] => AMP [cytosol] + H+ [cytosol] + Palmitoyl-CoA (n-C16:0CoA) [cytosol] + Diphosphate [cytosol]. Fatty-acid-CoA ligase (hexadecanoate transport via vectoral Co-A coupling), encoded by YP_003762699.1 or YP_003763216.1 or YP_003763709.1 or YP_003766177.1 or YP_003766191.1 or YP_003767503.1 or YP_003769077.1 or YP_003769792.1 or YP_003770592.1.
- H2O + Palmitoyl-CoA (n-C16:0CoA) => CoA + H+ + Hexadecanoate (n-C16:0) in the cytosol. Fatty-acid-CoA thioesterase (hexadecanoate) (EC 3.1.2.22), encoded by YP_003764668.1.
- ATP [cytosol] + CoA [cytosol] + H+ [periplasm] + Hexadecenoate (n-C16:1) [periplasm] => AMP [cytosol] + H+ [cytosol] + Hexadecenoyl-CoA (n-C16:1CoA) [cytosol] + Diphosphate [cytosol]. Fatty-acid-CoA ligase (hexadecenoate transport via vectoral Co-A coupling), encoded by YP_003762699.1 or YP_003763216.1 or YP_003763709.1 or YP_003766177.1 or YP_003766191.1 or YP_003769077.1 or YP_003769792.1 or YP_003770592.1.
- H2O + Hexadecenoyl-CoA (n-C16:1CoA) => CoA + H+ + Hexadecenoate (n-C16:1) in the cytosol. Fatty-acid-CoA thioesterase (hexadecenoate), encoded by YP_003764668.1.
- ATP [cytosol] + CoA [cytosol] + H+ [periplasm] + Octadecanoate (n-C18:0) [periplasm] => AMP [cytosol] + H+ [cytosol] + Diphosphate [cytosol] + Stearoyl-CoA (n-C18:0CoA) [cytosol]. Fatty-acid-CoA ligase (octadecanoate transport via vectoral Co-A coupling), encoded by YP_003762699.1 or YP_003763216.1 or YP_003763709.1 or YP_003766177.1 or YP_003766191.1 or YP_003769077.1 or YP_003769792.1 or YP_003770592.1.
- H2O + Stearoyl-CoA (n-C18:0CoA) => CoA + H+ + Octadecanoate (n-C18:0) in the cytosol. Fatty-acid-CoA thioesterase (octadecanoate) (EC 3.1.2.2), encoded by YP_003764668.1.
- ATP [cytosol] + CoA [cytosol] + H+ [periplasm] + Octadecenoate (n-C18:1) [periplasm] => AMP [cytosol] + H+ [cytosol] + Octadecenoyl-CoA (n-C18:1CoA) [cytosol] + Diphosphate [cytosol]. Fatty-acid-CoA ligase (octadecenoate transport via vectoral Co-A coupling), encoded by YP_003762699.1 or YP_003763216.1 or YP_003763709.1 or YP_003766177.1 or YP_003766191.1 or YP_003769077.1 or YP_003769792.1 or YP_003770592.1.
- H2O + Octadecenoyl-CoA (n-C18:1CoA) => CoA + H+ + Octadecenoate (n-C18:1) in the cytosol. Fatty-acid-CoA thioesterase (octadecenoate), encoded by YP_003764668.1.
- ATP [cytosol] + CoA [cytosol] + H+ [periplasm] + Hexanoate (n-C6:0) [periplasm] => AMP [cytosol] + H+ [cytosol] + Hexanoyl-CoA (n-C6:0CoA) [cytosol] + Diphosphate [cytosol]. Fatty-acid-CoA ligase (hexanoate transport via vectoral Co-A coupling), encoded by YP_003762699.1 or YP_003763216.1 or YP_003763709.1 or YP_003766177.1 or YP_003766191.1 or YP_003767503.1 or YP_003769077.1 or YP_003769792.1 or YP_003770592.1.
- H2O + Hexanoyl-CoA (n-C6:0CoA) => CoA + H+ + Hexanoate (n-C6:0) in the cytosol. Fatty-acid-CoA thioesterase (hexanoate), encoded by YP_003764668.1.
- ATP [cytosol] + CoA [cytosol] + H+ [periplasm] + Octanoate (n-C8:0) [periplasm] => AMP [cytosol] + H+ [cytosol] + Octanoyl-CoA (n-C8:0CoA) [cytosol] + Diphosphate [cytosol]. Fatty-acid-CoA ligase (octanoate transport via vectoral Co-A coupling), encoded by YP_003762699.1 or YP_003763216.1 or YP_003763709.1 or YP_003766177.1 or YP_003766191.1 or YP_003767503.1 or YP_003769077.1 or YP_003769792.1 or YP_003770592.1.
- H2O + Octanoyl-CoA (n-C8:0CoA) => CoA + H+ + Octanoate (n-C8:0) in the cytosol. Fatty-acid-CoA thioesterase (octanoate), encoded by YP_003764668.1.
- Acetyl-CoA + D-Glucosamine 1-phosphate => N-Acetyl-D-glucosamine 1-phosphate + CoA + H+ in the cytosol. Glucosamine-1-phosphate N-acetyltransferase (EC 2.3.1.157), encoded by YP_003770334.1.
- N-Acetyl-D-glucosamine 1-phosphate + H+ + UTP => Diphosphate + UDP-N-acetyl-D-glucosamine in the cytosol. UDP-N-acetylglucosamine diphosphorylase (EC 2.7.7.23), encoded by YP_003770334.1.
- Phosphoenolpyruvate + UDP-N-acetyl-D-glucosamine => Phosphate + UDP-N-acetyl-3-O-(1-carboxyvinyl)-D-glucosamine in the cytosol. UDP-N-acetylglucosamine 1-carboxyvinyltransferase (EC 2.5.1.7), encoded by YP_003769880.1.
- H+ + NADPH + UDP-N-acetyl-3-O-(1-carboxyvinyl)-D-glucosamine => NADP+ + UDP-N-acetylmuramate in the cytosol. UDP-N-acetylenolpyruvoylglucosamine reductase (EC 1.3.1.98), encoded by YP_003762674.1.
- L-Alanine + ATP + UDP-N-acetylmuramate => ADP + H+ + Phosphate + UDP-N-acetylmuramoyl-L-alanine in the cytosol. UDP-N-acetylmuramoyl-L-alanine synthetase (EC 6.3.2.8), encoded by YP_003768387.1.
- ATP + D-Glutamate + UDP-N-acetylmuramoyl-L-alanine => ADP + H+ + Phosphate + UDP-N-acetylmuramoyl-L-alanyl-D-glutamate in the cytosol. UDP-N-acetylmuramoyl-L-alanyl-D-glutamate synthetase (EC 6.3.2.9), encoded by YP_003768390.1.
- Meso-2,6-Diaminoheptanedioate + ATP + UDP-N-acetylmuramoyl-L-alanyl-D-glutamate => ADP + H+ + Phosphate + UDP-N-acetylmuramoyl-L-alanyl-D-gamma-glutamyl-meso-2,6-diaminopimelate in the cytosol. UDP-N-acetylmuramoyl-L-alanyl-D-glutamyl-meso-2,6-diaminopimelate synthetase (EC 6.3.2.13), encoded by YP_003768393.1 or YP_003770735.1.
- CTP + D-Glucose 1-phosphate + H+ <=> Diphosphate + CDP-glucose in the cytosol. Alpha-D-glucose cytidylyltransferase (EC 2.7.7.33), encoded by YP_003762790.1.
- CDP-glucose => H2O + CDP-4-dehydro-6-deoxy-D-glucose in the cytosol. CDP glucose 4 6 dehydratase (EC 4.2.1.45), no gene assigned.
- H+ + NADH + CDP-4-dehydro-6-deoxy-D-glucose => H2O + NAD+ + CDP-4-dehydro-3-6-dideoxy-D-glucose in the cytosol. CDP 4 dehydro 6 deoxyglucose reductase, no gene assigned.
- H+ + NADH + CDP-4-dehydro-3-6-dideoxy-D-glucose => NAD+ + CDP-abequose in the cytosol. CDP abequose synthase, no gene assigned.
- CDP-abequose + Undecaprenyl diphosphate galactose-rhamnose-mannose => CDP + H+ + Undecaprenyl diphosphate galactose-rhamnose-mannose-abequose in the cytosol. Abequosyl transferase, no gene assigned.
- Acetyl-CoA + Undecaprenyl diphosphate galactose-rhamnose-mannose-abequose => CoA + Undecaprenyl diphosphate galactose-rhamnose-mannose-abequose-acetyl in the cytosol. O-antigen Acetyl-Transferase, no gene assigned.
- DTTP + D-Glucose 1-phosphate + H+ => DTDPglucose + Diphosphate in the cytosol. Glucose-1-phosphate thymidylyltransferase (EC 2.7.7.24), encoded by YP_003762790.1 or YP_003762798.1 or YP_003767555.1.
- DTDPglucose => DTDP-4-dehydro-6-deoxy-D-glucose + H2O in the cytosol. DTDPglucose 4,6-dehydratase (EC 4.2.1.46), encoded by YP_003762464.1 or YP_003763227.1 or YP_003768120.1 or YP_003768984.1.
- DTDP-4-dehydro-6-deoxy-D-glucose => DTDP-4-dehydro-6-deoxy-L-mannose in the cytosol. DTDP-4-dehydrorhamnose 3,5-epimerase (EC 5.1.3.13), encoded by YP_003762783.1 or YP_003770069.1.
- DTDP-4-dehydro-6-deoxy-L-mannose + H+ + NADPH => DTDP-L-rhamnose + NADP+ in the cytosol. DTDP-4-dehydrorhamnose reductase (EC 1.1.1.133), encoded by YP_003763228.1.
- DTDP-L-rhamnose + Undecaprenyl diphosphate galactose => DTDP + H+ + Undecaprenyl diphosphate galactose-rhamnose in the cytosol. Rhamnosyl transferase, no gene assigned.
- GDP-D-mannose + Undecaprenyl diphosphate galactose-rhamnose => GDP + H+ + Undecaprenyl diphosphate galactose-rhamnose-mannose in the cytosol. Mannosyl transferase, no gene assigned.
- D-Glucose 1-phosphate + H+ + UTP => Diphosphate + UDPglucose in the cytosol. UTP-glucose-1-phosphate uridylyltransferase (irreversible) (EC 2.7.7.9), encoded by YP_003770410.1.
- H2O + 2 NAD+ + UDPglucose => 3 H+ + 2 NADH + UDP-D-glucuronate in the cytosol. UDPglucose 6-dehydrogenase (EC 1.1.1.22), encoded by YP_003762331.1.
- D-Fructose 6-phosphate + L-Glutamine => D-Glucosamine 6-phosphate + L-Glutamate in the cytosol. Glutamine-fructose-6-phosphate transaminase (EC 2.6.1.16), encoded by YP_003762958.1 or YP_003769549.1.
- D-Glutamate <=> L-Glutamate in the cytosol. Glutamate racemase (EC 5.1.1.3), encoded by YP_003769816.1.
- H2O + Two disacharide linked murein units, pentapeptide crosslinked tetrapeptide (A2pm->D-ala) (middle of chain) => D-Alanine + Two disacharide linked murein units, tetrapeptide corsslinked tetrapeptide (A2pm->D-ala) (middle of chain) in the extracellular space. Murein D,D-carboxypeptidase (murein5px4p) (periplasm) (EC 3.4.16.4), encoded by YP_003766567.1.
- H2O + Three disacharide linked murein units (pentapeptide crosslinked tetrapeptide (A2pm->D-ala) tetrapeptide corsslinked tetrapeptide (A2pm->D-ala)) (middle of chain) => D-Alanine + Three disacharide linked murein units (tetrapeptide crosslinked tetrapeptide (A2pm->D-ala) & tetrapeptide corsslinked tetrapeptide (A2pm->D-ala)) (middle of chain) in the extracellular space. Murein D,D-carboxypeptidase (murein5px4px4p) (periplasm) (EC 3.4.16.4), encoded by YP_003766567.1.
- H2O + Two linked disacharide pentapeptide murein units (uncrosslinked, middle of chain) => D-Alanine + Two linked disacharide pentapeptide and tetrapeptide murein units (uncrosslinked, middle of chain) in the extracellular space. Murein D,D-carboxypeptidase (murein5p5p) (periplasm) (EC 3.4.16.4), encoded by YP_003766567.1.
- H2O + Two linked disacharide pentapeptide and tetrapeptide murein units (uncrosslinked, middle of chain) => D-Alanine + Two linked disacharide tetrapeptide murein units (uncrosslinked, middle of chain) in the extracellular space. Murein D,D-carboxypeptidase (murein5p4p) (periplasm) (EC 3.4.16.4), encoded by YP_003766567.1.
- H2O + Two linked disacharide pentapeptide and tripeptide murein units (uncrosslinked, middle of chain) => D-Alanine + Two linked disacharide tetrapeptide and tripeptide murein units (uncrosslinked, middle of chain) in the extracellular space. Murein D,D-carboxypeptidase (murein5p3p) (periplasm) (EC 3.4.16.4), encoded by YP_003766567.1.
- H2O + 1D-myo-Inositol 1-phosphate => Myo-Inositol + Phosphate in the cytosol. Myo-inositol 1-phosphatase (EC 3.1.3.25), encoded by YP_003764800.1 or YP_003766234.1 or YP_003770443.1.
- H2O + Undecaprenyl diphosphate => H+ + Phosphate + Undecaprenyl phosphate in the cytosol. Undecaprenyl-diphosphatase, encoded by YP_003766807.1 or YP_003768630.1.
- 2 H+ + Undecaprenyl phosphate + UDPgalactose => UMP + Undecaprenyl diphosphate galactose in the cytosol. Undecaprenol-phosphate galactosephosphotransferase, no gene assigned.
- H2O + Undecaprenyl diphosphate => H+ + Phosphate + Undecaprenyl phosphate in the extracellular space. Undecaprenyl-diphosphatase (periplasm), encoded by YP_003768630.1.
- GDP-D-mannose + H2O => GMP + 2 H+ + D-Mannose 1-phosphate in the cytosol. GDP-mannose phyrophosphatase (EC 3.6.1.21), encoded by YP_003766897.1.
- GDP + H+ + D-Mannose 1-phosphate => GDP-D-mannose + Phosphate in the cytosol. Mannose-1-phosphate guanylyltransferase (GDP) (EC 2.7.7.22), encoded by YP_003763236.1.